Naphthalene degradation - Desulfitobacterium hafniense DCB-2
KEGG pathway dhd00626
Organism: Desulfitobacterium hafniense DCB-2 (Prokaryotes > Bacteria > Clostridia > Desulfitobacterium)
Projected from a reference pathway through KEGG orthologs, so not all of it need apply to this organism.
Class: Metabolism > Xenobiotics biodegradation and metabolism

Reactions
* 1-Hydroxymethylnaphthalene => 1-Naphthaldehyde. 1-Hydroxymethylnaphthalene + NAD+ <=> 1-Naphthaldehyde + NADH + H+ (R06917, EC 1.1.1.1). Catalysed by S-(hydroxymethyl)glutathione dehydrogenase / alcohol dehydrogenase: Dhaf_4212; alcohol dehydrogenase: Dhaf_0514.
* (2-Naphthyl)methanol => 2-Naphthaldehyde. (2-Naphthyl)methanol + NAD+ <=> 2-Naphthaldehyde + NADH + H+ (R06927, EC 1.1.1.1). Catalysed by S-(hydroxymethyl)glutathione dehydrogenase / alcohol dehydrogenase: Dhaf_4212; alcohol dehydrogenase: Dhaf_0514.
